A KEGG organism pathway
Organism: Bos indicus (zebu cattle) (Eukaryotes > Animals > Mammals > Artiodactyla)
Genes are placed on KEGG's reference pathway by orthology. The organism may not use every step.

[Interactions and regulation (reference wiring, genes placed by orthology)]
- 109560940 [HRAS] activates BRAF/RAF1/ARAF.
- BRAF/RAF1/ARAF activates MAP2K1/MAP2K2 by phosphorylation.
- MAP2K1/MAP2K2 activates MAPK1/MAPK3 by phosphorylation.
- MAPK1/MAPK3 activates RPS6KA5 by phosphorylation.
- FGFR3 acts indirectly on KRAS/NRAS/109560940 [HRAS].
- KRAS/NRAS/109560940 [HRAS] activates BRAF/RAF1/ARAF.
- RASSF1 has lost its interaction with KRAS/NRAS/109560940 [HRAS].
- DAPK3/DAPK1/DAPK2 has lost its interaction with MAPK1/MAPK3.
- 109562627 [CDKN2A] has lost its interaction with MDM2.
- MDM2 inhibits TP53.
- CDKN1A has lost its interaction with the complex of CDK4 + CCND1.
- The complex of CDK4 + CCND1 phosphorylates RB1.
- 109562627 [CDKN2A] has lost its interaction with the complex of CDK4 + CCND1.
- E2F1/E2F2/E2F3 dissociates from RB1.
- EGF activates ERBB2 and EGFR.

[Genes]
- 109569224: interstitial collagenase [K01388; EC 3.4.24.7]
- 109569225: interstitial collagenase-like [K01388; EC 3.4.24.7]
- MMP2 (109572595): 72 kDa type IV collagenase [K01398; EC 3.4.24.24]
- MMP9 (109567506): matrix metalloproteinase-9 [K01403; EC 3.4.24.35]
- CDK4 (109559308): cyclin-dependent kinase 4 [K02089; EC 2.7.11.22]
- 109560940: GTPase HRas-like [K02833]
- EGF (109559983): LOW QUALITY PROTEIN: pro-epidermal growth factor [K04357]
- EGFR (109576048): epidermal growth factor receptor [K04361; EC 2.7.10.1]
- BRAF (109557698): serine/threonine-protein kinase B-raf isoform X1 [K04365; EC 2.7.11.1]
- RAF1 (109576053): LOW QUALITY PROTEIN: RAF proto-oncogene serine/threonine-protein kinase [K04366; EC 2.7.11.1]
- MAP2K1 (109564697): dual specificity mitogen-activated protein kinase kinase 1 isoform X1 [K04368; EC 2.7.12.2]
- MAP2K2 (109561751): dual specificity mitogen-activated protein kinase kinase 2 [K04369; EC 2.7.12.2]
- MAPK1 (109570973): mitogen-activated protein kinase 1 [K04371; EC 2.7.11.24]
- MAPK3 (109578667): mitogen-activated protein kinase 3 [K04371; EC 2.7.11.24]
- MYC (109568594): myc proto-oncogene protein [K04377]
- RPS6KA5 (109565420): ribosomal protein S6 kinase alpha-5 isoform X1 [K04445; EC 2.7.11.1]
- TP53 (109574238): cellular tumor antigen p53 [K04451]
- CCND1 (109554439): G1/S-specific cyclin-D1 [K04503]
- ERBB2 (109573971): LOW QUALITY PROTEIN: receptor tyrosine-protein kinase erbB-2 [K05083; EC 2.7.10.1]
- FGFR3 (109560724): fibroblast growth factor receptor 3 isoform X1 [K05094; EC 2.7.10.1]
- VEGFA (109576576): LOW QUALITY PROTEIN: vascular endothelial growth factor A [K05448]
- CDH1 (109572856): cadherin-1 [K05689]
- SRC (109567428): proto-oncogene tyrosine-protein kinase Src [K05704; EC 2.7.10.2]
- RB1 (109566987): retinoblastoma-associated protein [K06618]
- E2F3 (109577245): transcription factor E2F3 [K06620]
- 109562627: cyclin-dependent kinase inhibitor 2A [K06621]
- CDKN1A (109577247): cyclin-dependent kinase inhibitor 1 isoform X1 [K06625]
- MDM2 (109558399): E3 ubiquitin-protein ligase Mdm2 [K06643; EC 2.3.2.27]
- KRAS (109559581): GTPase KRas isoform X1 [K07827]
- NRAS (109555890): GTPase NRas [K07828]
- HBEGF (109562095): heparin-binding EGF-like growth factor [K08523]
- DAPK3 (109561757): death-associated protein kinase 3 [K08803; EC 2.7.11.1]
- DAPK1 (109563229): death-associated protein kinase 1 [K08803; EC 2.7.11.1]
- DAPK2 (109565051): death-associated protein kinase 2 isoform X1 [K08803; EC 2.7.11.1]
- ARAF (109555027): serine/threonine-protein kinase A-Raf isoform X1 [K08845; EC 2.7.11.1]
- E2F2 (109576116): transcription factor E2F2 [K09389]
- RASSF1 (109576291): ras association domain-containing protein 1 [K09850]
- CXCL8 (109560570): interleukin-8 [K10030]
- 109560575: C-X-C motif chemokine 15-like isoform X1 [K10030]
- THBS1 (109564916): thrombospondin-1 [K16857]
- E2F1 (109567683): transcription factor E2F1 [K17454]
- UPK3A (109558855): uroplakin-3a [K19520]

Name of this pathway: Bladder cancer - Bos indicus (zebu cattle)
KEGG pathway biu05219
Class: Human Diseases > Cancer: specific types

The urothelium covers the luminal surface of almost the entire urinary tract, extending from the renal pelvis, through the ureter and bladder, to the proximal urethra. The majority of urothelial carcinoma are bladder carcinomas, and urothelial carcinomas of the renal pelvis and ureter account for only approximately 7% of the total. Urothelial tumours arise and evolve through divergent phenotypic pathways. Some tumours progress from urothelial hyperplasia to low-grade non-invasive superficial papillary tumours. More aggressive variants arise either from flat, high-grade carcinoma in situ (CIS) and progress to invasive tumours, or they arise de novo as invasive tumours. Low-grade papillary tumors frequently show a constitutive activation of the receptor tyrosine kinase-Ras pathway, exhibiting activating mutations in the HRAS and fibroblast growth factor receptor 3 (FGFR3) genes. In contrast, CIS and invasive tumors frequently show alterations in the TP53 and RB genes and pathways. Invasion and metastases are promoted by several factors that alter the tumour microenvironment, including the aberrant expression of E-cadherins (E-cad), matrix metalloproteinases (MMPs), angiogenic factors such as vascular endothelial growth factor (VEGF).
